A KEGG organism pathway
Organism: Aminobacter aminovorans (Prokaryotes > Bacteria > Alphaproteobacteria > Aminobacter)
Projected from a reference pathway through KEGG orthologs, so not all of it need apply to this organism.

Reaction sequence 1 (genes listed for only part of it):
Step 1: trans-Cinnamate => cis-3-(3-Carboxyethenyl)-3,5-cyclohexadiene-1,2-diol. trans-Cinnamate + Oxygen + NADH + H+ <=> cis-3-(3-Carboxyethenyl)-3,5-cyclohexadiene-1,2-diol + NAD+ (R06783, EC 1.14.12.19). Catalysed by 3-phenylpropionate/trans-cinnamate dioxygenase ferredoxin reductase component: AA2016_0502, AA2016_1169, AA2016_1196, AA2016_2135, AA2016_5380; 3-phenylpropionate/trans-cinnamate dioxygenase ferredoxin component: AA2016_2136.
Step 2: cis-3-(3-Carboxyethenyl)-3,5-cyclohexadiene-1,2-diol => trans-2,3-Dihydroxycinnamate. Reaction R06785. No gene is listed for this step.
Step 3: From the substrate of step 1: trans-Cinnamate => trans-3-Hydroxycinnamate. Reaction R06781. No gene is listed for this step.
Step 4: trans-3-Hydroxycinnamate => trans-2,3-Dihydroxycinnamate. trans-3-Hydroxycinnamate + Oxygen + NADH + H+ <=> trans-2,3-Dihydroxycinnamate + H2O + NAD+ (R06787, EC 1.14.13.127). Catalysed by 3-(3-hydroxy-phenyl)propionate hydroxylase: AA2016_6097, AA2016_6581, AA2016_6624.
Step 5: trans-2,3-Dihydroxycinnamate => 2-Hydroxy-6-ketononatrienedioate. Reaction R06788. No gene is listed for this step.
Step 6: 2-Hydroxy-6-ketononatrienedioate => 2-Hydroxy-2,4-pentadienoate. 2-Hydroxy-6-ketononatrienedioate + H2O <=> 2-Hydroxy-2,4-pentadienoate + Fumarate (R06789, EC 3.7.1.14). Catalysed by 2-hydroxy-6-oxonona-2,4-dienedioate hydrolase: AA2016_6636.
Step 7: 2-Hydroxy-2,4-pentadienoate => 4-Hydroxy-2-oxopentanoate. 2-Hydroxy-2,4-pentadienoate + H2O <=> 4-Hydroxy-2-oxopentanoate (R02601, EC 4.2.1.80). Catalysed by 2-keto-4-pentenoate hydratase: AA2016_6635.
Step 8: 4-Hydroxy-2-oxopentanoate => Acetaldehyde. Acetaldehyde + Pyruvate <=> 4-Hydroxy-2-oxopentanoate (R00750, EC 4.1.3.39). Catalysed by 4-hydroxy 2-oxovalerate aldolase: AA2016_6633.
Step 9: Acetaldehyde <=> Acetyl-CoA. Acetaldehyde + CoA + NAD+ <=> Acetyl-CoA + NADH + H+ (R00228, EC 1.2.1.10). Catalysed by acetaldehyde dehydrogenase: AA2016_6634.

Further reactions:
5-Carboxy-2-pentenoyl-CoA => (3S)-3-Hydroxyadipyl-CoA. 5-Carboxy-2-pentenoyl-CoA + H2O <=> (3S)-3-Hydroxyadipyl-CoA (R06942, EC 4.2.1.17). Catalysed by enoyl-CoA hydratase: AA2016_5504.
(3S)-3-Hydroxyadipyl-CoA => 3-Oxoadipyl-CoA. (3S)-3-Hydroxyadipyl-CoA + NAD+ <=> 3-Oxoadipyl-CoA + NADH + H+ (R06941, EC 1.1.1.157). Catalysed by 3-hydroxybutyryl-CoA dehydrogenase: AA2016_1759, AA2016_6389, AA2016_6393.
2-Hydroxy-6-oxonona-2,4-diene-1,9-dioate => Succinate + 2-Hydroxy-2,4-pentadienoate. 2-Hydroxy-2,4-pentadienoate + Succinate <=> 2-Hydroxy-6-oxonona-2,4-diene-1,9-dioate + H2O (R02603, EC 3.7.1.14). Catalysed by 2-hydroxy-6-oxonona-2,4-dienedioate hydrolase: AA2016_6636.
3-(3-Hydroxyphenyl)propanoic acid => 3-(2,3-Dihydroxyphenyl)propanoate. 3-(3-Hydroxyphenyl)propanoic acid + Oxygen + NADH + H+ <=> 3-(2,3-Dihydroxyphenyl)propanoate + H2O + NAD+ (R06786, EC 1.14.13.127). Catalysed by 3-(3-hydroxy-phenyl)propionate hydroxylase: AA2016_6097, AA2016_6581, AA2016_6624.
Phenylpropanoate => cis-3-(Carboxy-ethyl)-3,5-cyclo-hexadiene-1,2-diol. Phenylpropanoate + Oxygen + NADH + H+ <=> cis-3-(Carboxy-ethyl)-3,5-cyclo-hexadiene-1,2-diol + NAD+ (R06782, EC 1.14.12.19). Catalysed by 3-phenylpropionate/trans-cinnamate dioxygenase ferredoxin reductase component: AA2016_0502, AA2016_1169, AA2016_1196, AA2016_2135, AA2016_5380; 3-phenylpropionate/trans-cinnamate dioxygenase ferredoxin component: AA2016_2136.
Phenylpyruvate <=> L-Phenylalanine. L-Phenylalanine + 2-Oxoglutarate <=> Phenylpyruvate + L-Glutamate (R00694, EC 2.6.1.1, 2.6.1.9). Catalysed by aspartate aminotransferase: AA2016_0641, AA2016_2539; aspartate aminotransferase: AA2016_5655; histidinol-phosphate aminotransferase: AA2016_1734, AA2016_4645, AA2016_5780.
D-Phenylalanine => Phenylpyruvate. D-Phenylalanine + H2O + Quinone <=> Phenylpyruvate + Ammonia + Hydroquinone (R01374, EC 1.4.5.1). Catalysed by D-amino-acid dehydrogenase: AA2016_0590, AA2016_1315, AA2016_5286, AA2016_5622, AA2016_6020, AA2016_6450.
Phenylpyruvate => 2-Hydroxyphenylacetate. Phenylpyruvate + Oxygen <=> 2-Hydroxyphenylacetate + CO2 (R01372, EC 1.13.11.27). Catalysed by 4-hydroxyphenylpyruvate dioxygenase: AA2016_5829.
Phenylacetaldehyde <=> Phenylacetic acid. Phenylacetaldehyde + NAD+ + H2O <=> Phenylacetic acid + NADH + H+ (R02536, EC 1.2.1.39). Catalysed by phenylacetaldehyde dehydrogenase: AA2016_2660, AA2016_6014.
D-Phenylalanine <=> Phenylpyruvate. D-Phenylalanine + 2-Oxoglutarate <=> Phenylpyruvate + D-Glutamate (R01582, EC 2.6.1.21). Catalysed by D-alanine transaminase: AA2016_1294, AA2016_3772.
2-Phenylacetamide => Phenylacetic acid. 2-Phenylacetamide + H2O <=> Phenylacetic acid + Ammonia (R02540, EC 3.5.1.4). Catalysed by amidase: AA2016_0162, AA2016_0339, AA2016_2062.
L-Phenylalanine => 2-Phenylacetamide. L-Phenylalanine + Oxygen <=> 2-Phenylacetamide + CO2 (R00698, EC 1.11.1.21). Catalysed by catalase-peroxidase: AA2016_5136.
L-Phenylalanine => Phenethylamine. L-Phenylalanine <=> Phenethylamine + CO2 (R00699, EC 4.1.1.28). Catalysed by aromatic-L-amino-acid/L-tryptophan decarboxylase: AA2016_3714.
Phenethylamine <=> Phenylacetaldehyde. Phenethylamine + Oxygen + H2O <=> Phenylacetaldehyde + Ammonia + Hydrogen peroxide (R02613, EC 1.4.3.4). Catalysed by monoamine oxidase: AA2016_0835, AA2016_3062.
L-Phenylalanine => L-Tyrosine. Tetrahydrobiopterin + L-Phenylalanine + Oxygen <=> Dihydrobiopterin + L-Tyrosine + H2O (R01795, EC 1.14.16.1). Catalysed by phenylalanine-4-hydroxylase: AA2016_5438.

Name of this pathway: Phenylalanine metabolism - Aminobacter aminovorans
KEGG pathway aak00360
Class: Metabolism > Amino acid metabolism
